Pathway: Citrate cycle (TCA cycle) - Streptomyces antimycoticus
KEGG pathway sant00020
Organism: Streptomyces antimycoticus (Prokaryotes > Bacteria > Actinomycetota > Streptomyces)
Derived from the reference map by orthology, which does not show that the pathway is active here.
Only part of this genome's gene assignments is listed here.
Class: Metabolism > Carbohydrate metabolism

Citrate cycle (TCA cycle, Krebs cycle) (module M00009, complete in this genome):
1. Acetyl-CoA + Oxaloacetate <=> Citrate. Citrate + CoA <=> Acetyl-CoA + H2O + Oxaloacetate (R00351, EC 2.3.3.1). Catalysed by citrate synthase: QR300_24475, QR300_27675.
2. Citrate <=> Isocitrate. Citrate <=> cis-Aconitate + H2O (R01325, EC 4.2.1.3). Catalysed by aconitate hydratase: acnA (QR300_12230), QR300_36225. Then: Isocitrate <=> cis-Aconitate + H2O (R01900, EC 4.2.1.3). Catalysed by aconitate hydratase: acnA, QR300_36225. Alternatively: Citrate <=> Isocitrate (R01324, EC 4.2.1.3). Catalysed by aconitate hydratase: acnA, QR300_36225.
3. Isocitrate => 2-Oxoglutarate. Isocitrate + NADP+ <=> Oxalosuccinate + NADPH + H+ (R01899, EC 1.1.1.42). Catalysed by isocitrate dehydrogenase: QR300_09175. Then: Oxalosuccinate <=> 2-Oxoglutarate + CO2 (R00268, EC 1.1.1.42). Catalysed by isocitrate dehydrogenase: QR300_09175. Alternatively: Isocitrate + NADP+ <=> 2-Oxoglutarate + CO2 + NADPH + H+ (R00267, EC 1.1.1.42). Catalysed by isocitrate dehydrogenase: QR300_09175.
4. 2-Oxoglutarate + Enzyme N6-(lipoyl)lysine => [Dihydrolipoyllysine-residue succinyltransferase] S-succinyldihydrolipoyllysine. 2-Oxoglutarate + Thiamin diphosphate <=> 3-Carboxy-1-hydroxypropyl-ThPP + CO2 (R00621, EC 1.2.4.2). Catalysed by multifunctional 2-oxoglutarate metabolism enzyme: QR300_15430. Then: 3-Carboxy-1-hydroxypropyl-ThPP + Enzyme N6-(lipoyl)lysine <=> [Dihydrolipoyllysine-residue succinyltransferase] S-succinyldihydrolipoyllysine + Thiamin diphosphate (R03316, EC 1.2.4.2). Catalysed by multifunctional 2-oxoglutarate metabolism enzyme: QR300_15430. Alternatively: 2-Oxoglutarate + Enzyme N6-(lipoyl)lysine <=> [Dihydrolipoyllysine-residue succinyltransferase] S-succinyldihydrolipoyllysine + CO2 (R01700, EC 1.2.4.2). Catalysed by multifunctional 2-oxoglutarate metabolism enzyme: QR300_15430.
5. [Dihydrolipoyllysine-residue succinyltransferase] S-succinyldihydrolipoyllysine <=> Succinyl-CoA + Enzyme N6-(dihydrolipoyl)lysine. Succinyl-CoA + Enzyme N6-(dihydrolipoyl)lysine <=> CoA + [Dihydrolipoyllysine-residue succinyltransferase] S-succinyldihydrolipoyllysine (R02570, EC 2.3.1.61). Catalysed by multifunctional 2-oxoglutarate metabolism enzyme: QR300_15430.
6. Enzyme N6-(dihydrolipoyl)lysine <=> Enzyme N6-(lipoyl)lysine. Enzyme N6-(dihydrolipoyl)lysine + NAD+ <=> Enzyme N6-(lipoyl)lysine + NADH + H+ (R07618, EC 1.8.1.4). Catalysed by dihydrolipoyl dehydrogenase: lpdA (QR300_04075), lpdA (QR300_31050).
Alternative to steps 4-5: 2-Oxoglutarate <=> Succinyl-CoA. 2 Reduced ferredoxin + Succinyl-CoA + CO2 + 2 H+ <=> 2 Oxidized ferredoxin + 2-Oxoglutarate + CoA (R01197, EC 1.2.7.11, 1.2.7.3). Catalysed by 2-oxoglutarate/2-oxoacid ferredoxin oxidoreductase subunit alpha: QR300_19275; 2-oxoglutarate/2-oxoacid ferredoxin oxidoreductase subunit beta: QR300_19280.
7. Succinyl-CoA <=> Succinate. ATP + Succinate + CoA <=> ADP + Orthophosphate + Succinyl-CoA (R00405, EC 6.2.1.5). Catalysed by succinyl-CoA synthetase alpha subunit: sucD (QR300_10465), sucD (QR300_24780); succinyl-CoA synthetase beta subunit: sucC (QR300_10470), sucC (QR300_24775).
8. Succinate <=> Fumarate. Quinone + Succinate <=> Hydroquinone + Fumarate (R02164, EC 1.3.5.1). Catalysed by succinate dehydrogenase flavoprotein subunit: QR300_16435, sdhA (QR300_24960), QR300_38605; succinate dehydrogenase iron-sulfur subunit: QR300_16440, QR300_24955, QR300_38600; succinate dehydrogenase cytochrome b subunit: sdhC (QR300_24970), QR300_38610; succinate dehydrogenase membrane anchor subunit: QR300_24965.
9. Fumarate <=> (S)-Malate. (S)-Malate <=> Fumarate + H2O (R01082, EC 4.2.1.2). Catalysed by fumarate hydratase, class I: QR300_16710; fumarate hydratase subunit alpha: QR300_35145; fumarate hydratase subunit beta: QR300_35140; fumarate hydratase, class II: QR300_16730, QR300_40310.
10. (S)-Malate <=> Oxaloacetate. (S)-Malate + NAD+ <=> Oxaloacetate + NADH + H+ (R00342, EC 1.1.1.37). Catalysed by malate dehydrogenase: QR300_24825.

Pyruvate oxidation, pyruvate => acetyl-CoA (module M00307, complete in this genome):
1. Pyruvate + Thiamin diphosphate => 2-(alpha-Hydroxyethyl)thiamine diphosphate. Pyruvate + Thiamin diphosphate <=> 2-(alpha-Hydroxyethyl)thiamine diphosphate + CO2 (R00014, EC 1.2.4.1). Catalysed by pyruvate dehydrogenase E1 component: QR300_04475, aceE (QR300_29860), aceE (QR300_31035).
2. 2-(alpha-Hydroxyethyl)thiamine diphosphate + Enzyme N6-(lipoyl)lysine <=> [Dihydrolipoyllysine-residue acetyltransferase] S-acetyldihydrolipoyllysine + Thiamin diphosphate (R03270, EC 1.2.4.1). Catalysed by pyruvate dehydrogenase E1 component: QR300_04475, aceE.
3. [Dihydrolipoyllysine-residue acetyltransferase] S-acetyldihydrolipoyllysine <=> Acetyl-CoA + Enzyme N6-(dihydrolipoyl)lysine. Acetyl-CoA + Enzyme N6-(dihydrolipoyl)lysine <=> CoA + [Dihydrolipoyllysine-residue acetyltransferase] S-acetyldihydrolipoyllysine (R02569, EC 2.3.1.12). Catalysed by pyruvate dehydrogenase E2 component (dihydrolipoyllysine-residue acetyltransferase): QR300_11305, sucB (QR300_31045).
Alternative to steps 1-3: Pyruvate => Acetyl-CoA. Pyruvate + CoA + NAD+ <=> Acetyl-CoA + CO2 + NADH + H+ (R00209, EC 1.2.1.104). Catalysed by pyruvate dehydrogenase E1 component: QR300_04475, aceE; dihydrolipoyl dehydrogenase: lpdA; pyruvate dehydrogenase E2 component (dihydrolipoyllysine-residue acetyltransferase): QR300_11305, sucB. Alternatively: 2 Reduced ferredoxin + Acetyl-CoA + CO2 + 2 H+ <=> 2 Oxidized ferredoxin + Pyruvate + CoA (R01196, EC 1.2.7.11). Catalysed by 2-oxoglutarate/2-oxoacid ferredoxin oxidoreductase subunit alpha: QR300_19275; 2-oxoglutarate/2-oxoacid ferredoxin oxidoreductase subunit beta: QR300_19280.
4. Enzyme N6-(dihydrolipoyl)lysine <=> Enzyme N6-(lipoyl)lysine. Reaction R07618 (lpdA), as in step 6 of module M00009.

Further reactions:
Oxaloacetate => Phosphoenolpyruvate. GTP + Oxaloacetate <=> GDP + Phosphoenolpyruvate + CO2 (R00431, EC 4.1.1.32). Catalysed by phosphoenolpyruvate carboxykinase (GTP): QR300_17045.
Oxaloacetate => Phosphoenolpyruvate. ITP + Oxaloacetate <=> IDP + Phosphoenolpyruvate + CO2 (R00726, EC 4.1.1.32). Catalysed by phosphoenolpyruvate carboxykinase (GTP): QR300_17045.
Pyruvate => Oxaloacetate. ATP + Pyruvate + HCO3- <=> ADP + Orthophosphate + Oxaloacetate (R00344, EC 6.4.1.1). Catalysed by pyruvate carboxylase: QR300_39790.

Modules complete in this genome:
Citrate cycle, first carbon oxidation, oxaloacetate => 2-oxoglutarate (M00010)
Citrate cycle, second carbon oxidation, 2-oxoglutarate => oxaloacetate (M00011)
Gluconeogenesis, oxaloacetate => fructose-6P (M00003)
Citrate cycle (TCA cycle, Krebs cycle) (M00009)
Pyruvate oxidation, pyruvate => acetyl-CoA (M00307)
